methylerythritol phosphate pathway II

Organism: Cucumis sativus
Source: CucumberCyc enzyme list, placed on PMN pathways by enzyme name (computationally predicted pathway/genome database)

Identifier: PWY-7560
Synonyms: nonmevalonate isopentenyl diphosphate biosynthesis; methylerythritol phosphate degradation; MEP degradation; deoxyxylulose phosphate pathway; DOXP pathway; Rohmer pathway; isopentenyl diphosphate biosynthesis -- mevalonate-independent; nonmevalonate isoprenoid pathway; MEP pathway
Pathway class: Methylerythritol Phosphate Pathways
Linked pathways: pyruvate -> Glycolysis; D-glyceraldehyde 3-phosphate -> Glycolysis; 3-methylbut-3-en-1-yl diphosphate -> geranyl diphosphate biosynthesis -> Polyprenyl Biosynthesis
Evidence in the reference record: computational

Summary (from the reference record of this pathway):
General Background The biosynthesis of isopentenyl diphosphate (IPP) can occur via two distinct routes: the mevalonate pathway I (MVA pathway) and the methylerythritol phosphate pathway I (MEP pathway, this pathway) [PMID 11078528]. In the former, IPP is synthesized from the condensation of three acetyl-CoA molecules; in the MEP pathway IPP is synthesized via the condensation of pyruvate and D-glyceraldehyde 3-phosphate. For many years, the MVA pathway was considered to be the sole source of IPP in all living organisms. However, several inconsistencies led to the discovery of the MEP pathway in bacteria and plants. In plants the MVA pathway is located in the cytosol whilst the MEP pathway is found in plastids. The MEP pathway is present in most eubacteria, unicellular green algae, the chloroplasts of phototrophic organisms and some unicellular eukaryotes related to photosynthetic phyla, such as the Plasmodium parasites [PMID 15473867]. About This Pathway Isopentenyl diphosphate (IPP) and its isomer dimethylallyl diphosphate (DMAPP) are the fundamental units in isoprenoid biosynthesis. Both are produced from D-glyceraldehyde 3-phosphate and pyruvate via this pathway. D-glyceraldehyde-3-phosphate and pyruvate are initially combined to yield 1-deoxy-D-xylulose 5-phosphate (DOXP). DOXP is then rearranged and reduced to generate the pathway's namesake compound, 2-C-methyl-D-erythritol 4-phosphate (MEP). Interestingly, two rather different enzymes, that share no sequence homology, are able to catalyze this reaction - the DXR enzymes, and the DRL (DXR-like) enzymes [PMID 20660776]. In the third reaction MEP is converted into 4-(cytidine 5'-diphospho)-2-C-methyl-D-erythritol, which is subsequently phosphorylated at the 2 position hydroxy group, yielding 2-phospho-4-(cytidine 5'-diphospho)-2-C-methyl-D-erythritol. This product is then converted into 2-C-methyl-D-erythritol-2,4-cyclodiphosphate. Subsequently, it is reduced to generate 1-hydroxy-2-methyl-2-(E)-butenyl 4-diphosphate [PMID 12198182]. This diphosphate compound is converted by a single enzyme into a 5-6:1 ratio of IPP and DMAPP in the final step. In Escherichia coli this ratio is subsequently adjusted to 3:7 by isopentenyl diphosphate isomerase. IPP and DMAPP serve as the basic building blocks of polyisoprenoid biosynthesis. The difference between this pathway variant and the bacterial variant described in methylerythritol phosphate pathway I is the conversion of 1-hydroxy-2-methyl-2-(E)-butenyl 4-diphosphate to 2-C-methyl-D-erythritol-2,4-cyclodiphosphate. In this variant, that enzyme utilizes ferredoxin as the electron donor (EC 1.17.7.1, (E)-4-hydroxy-3-methylbut-2-enyl-diphosphate synthase (ferredoxin)), while in the other variant the enzyme utilizes flavodoxin (EC-1.17.7.b). This pathway, which is not present in humans, is involved in production of phosphate-containing antigens recognized by γ-δ T lymphocytes [PMID 11675382].

Reactions in order:
1. H+ + pyruvate + D-glyceraldehyde 3-phosphate => 1-deoxy-D-xylulose 5-phosphate + CO2 (EC 2.2.1.7; DXS-RXN)
   enzyme: 1-deoxy-D-xylulose-5-phosphate synthase, encoded by Cucsa.162160, Cucsa.092200, Cucsa.260240, Cucsa.363360
2. 1-deoxy-D-xylulose 5-phosphate + NADPH + H+ => 2-C-methyl-D-erythritol 4-phosphate + NADP+ (EC 1.1.1.267; DXPREDISOM-RXN)
   enzyme: 1-deoxy-D-xylulose 5-phosphate reductoisomerase, encoded by Cucsa.196910
3. H+ + 2-C-methyl-D-erythritol 4-phosphate + CTP => 4-(cytidine 5'-diphospho)-2-C-methyl-D-erythritol + diphosphate (EC 2.7.7.60; 2.7.7.60-RXN)
   enzyme: 2-C-methyl-D-erythritol 4-phosphate cytidylyltransferase, encoded by Cucsa.260460
4. 4-(cytidine 5'-diphospho)-2-C-methyl-D-erythritol + ATP => H+ + 2-phospho-4-(cytidine 5'-diphospho)-2-C-methyl-D-erythritol + ADP (EC 2.7.1.148; 2.7.1.148-RXN)
   enzyme: 4-(cytidine 5'-diphospho)-2-C-methyl-D-erythritol kinase, encoded by Cucsa.142530
5. 2-phospho-4-(cytidine 5'-diphospho)-2-C-methyl-D-erythritol => 2-C-methyl-D-erythritol-2,4-cyclodiphosphate + CMP (EC 4.6.1.12; RXN0-302)
   enzyme: 2-C-methyl-D-erythritol 2,4-cyclodiphosphate synthase, encoded by Cucsa.106950
6. 2-C-methyl-D-erythritol-2,4-cyclodiphosphate + 2 reduced ferredoxin [iron-sulfur] cluster + H+ => (E)-4-hydroxy-3-methylbut-2-en-1-yl diphosphate + 2 oxidized ferredoxin [iron-sulfur] cluster + H2O (EC 1.17.7.1; RXN0-882)
   enzyme: 4-hydroxy-3-methylbut-2-en-1-yl diphosphate synthase, encoded by Cucsa.226910
7. (E)-4-hydroxy-3-methylbut-2-en-1-yl diphosphate + 2 reduced ferredoxin [iron-sulfur] cluster + 2 H+ => 3-methylbut-3-en-1-yl diphosphate + 2 oxidized ferredoxin [iron-sulfur] cluster + H2O (EC 1.17.7.4; ISPH2-RXN)
   enzyme: isopentenyl-diphosphate:NAD(P)+ oxidoreductase, encoded by Cucsa.220370, Cucsa.109860
8. 3-methylbut-3-en-1-yl diphosphate <=> prenyl diphosphate (EC 5.3.3.2; IPPISOM-RXN)
   enzyme: isopentenyl-diphosphate Delta-isomerase, encoded by Cucsa.356680, Cucsa.178500, Cucsa.106020, Cucsa.106030
9. (E)-4-hydroxy-3-methylbut-2-en-1-yl diphosphate + 2 reduced ferredoxin [iron-sulfur] cluster + 2 H+ => prenyl diphosphate + 2 oxidized ferredoxin [iron-sulfur] cluster + H2O (EC 1.17.7.4; RXN0-884)
   enzyme: dimethylallyl-diphosphate:NAD(P)+ oxidoreductase, encoded by Cucsa.220370, Cucsa.109860
   follows step 6

Genes (15): Cucsa.162160, Cucsa.092200, Cucsa.260240, Cucsa.363360, Cucsa.196910, Cucsa.260460, Cucsa.142530, Cucsa.106950, Cucsa.226910, Cucsa.220370, Cucsa.109860, Cucsa.356680, Cucsa.178500, Cucsa.106020, Cucsa.106030
